Organism: Pseudomonas indica. Proteins placed by automatic annotation (unreviewed entries).

Sub-pathway: dinitrogen from nitrate
Step 4 of 4: nitrous-oxide reductase (EC 1.7.2.4). Genes: nosZ (SAMN05216186_102479, A0A1G8W6H0)
  N2 + 2 Fe(III)-[cytochrome c] + H2O = nitrous oxide + 2 Fe(II)-[cytochrome c] + 2 H(+) [RHEA:43108]

Pathway: nitrate reduction (denitrification) (nitrogen metabolism) in Pseudomonas indica.
